PpGpp biosynthesis in Micromonospora eburnea

Class: Purine metabolism. Proteins placed by automatic annotation (unreviewed entries).

Sub-pathway: ppGpp from GTP
Step 1 of 2: GTP diphosphokinase (EC 2.7.6.5). Genes: GA0070604_1910 (A0A1C6U684)
  GTP + ATP = guanosine 3'-diphosphate 5'-triphosphate + AMP [RHEA:22088]
